Cryptococcus neoformans var. grubii H99 (sysyboom/iCNG99): Drug metabolism - other enzymes
Organism: Cryptococcus neoformans
17 reactions and 17 genes.

1. 5-fluorodeoxyuridine-triphosphate diphosphohydrolase, EC 3.6.1.23
   H2O + 5-Fluorodeoxyuridine triphosphate → 2 H+ + Diphosphate + 5-Fluorodeoxyuridine monophosphate  (nucleus)
   Genes: CNAG_06141 or CNAG_05301
   Note: homology;annotation

2. ATP:5-fluorouridine-diphosphate phosphotransferase, EC 2.7.4.6
   ATP + 5-Fluorouridine diphosphate → ADP + 5-Fluorouridine triphosphate  (mitochondria)
   Genes: CNAG_04577 or CNAG_02285
   Note: homology;annotation

3. ATP:5-fluorodeoxyuridine-diphosphate phosphotransferase, EC 2.7.4.6
   ATP + 5-Fluorodeoxyuridine diphosphate → ADP + 5-Fluorodeoxyuridine triphosphate  (mitochondria)
   Genes: CNAG_04577 or CNAG_02285
   Note: homology;annotation

4. 5-fluorodeoxyuridine-triphosphate diphosphohydrolase, EC 3.6.1.23
   H2O + 5-Fluorodeoxyuridine triphosphate → 2 H+ + Diphosphate + 5-Fluorodeoxyuridine monophosphate  (mitochondria)
   Genes: CNAG_06141 or CNAG_05301
   Note: homology;annotation

5. 5-fluorouridine monophosphate:diphosphate phospho-alpha-D-ribosyl-transferase, EC 2.4.2.10
   5-Phospho-alpha-D-ribose 1-diphosphate + 5-FU → Diphosphate + 5-Fluorouridine monophosphate  (cytoplasm)
   Genes: CNAG_03196 or CNAG_04961
   Note: homology;merlin

6. ATP:5-fluorouridine-monophosphate phosphotransferase, EC 2.7.4.14
   H+ + ATP + 5-Fluorouridine monophosphate → ADP + 5-Fluorouridine diphosphate  (cytoplasm)
   Genes: CNAG_05935
   Note: homology;annotation

7. ATP:5-fluorouridine-diphosphate phosphotransferase, EC 2.7.4.6
   ATP + 5-Fluorouridine diphosphate → ADP + 5-Fluorouridine triphosphate  (cytoplasm)
   Genes: CNAG_04577 or CNAG_02285
   Note: homology;annotation

8. 5-fluorodeoxyuridine-diphosphate:thioredoxin-disulfide 2'-oxidoreductase, EC 1.17.4.1
   Thioredoxin + 5-Fluorouridine diphosphate → Thioredoxin disulfide + H2O + 5-Fluorodeoxyuridine diphosphate  (cytoplasm)
   Genes: CNAG_02663 or CNAG_02208 or CNAG_01915
   Note: homology;annotation

9. ATP:5-fluorodeoxyuridine-diphosphate phosphotransferase, EC 2.7.4.6
   ATP + 5-Fluorodeoxyuridine diphosphate → ADP + 5-Fluorodeoxyuridine triphosphate  (cytoplasm)
   Genes: CNAG_04577 or CNAG_02285
   Note: homology;annotation

10. 5-fluorodeoxyuridine-triphosphate diphosphohydrolase, EC 3.6.1.23
   H2O + 5-Fluorodeoxyuridine triphosphate → 2 H+ + Diphosphate + 5-Fluorodeoxyuridine monophosphate  (cytoplasm)
   Genes: CNAG_06141 or CNAG_05301
   Note: homology;annotation

11. ATP:5-fluorodeoxyuridine-monophosphate phosphotransferase, EC 2.7.4.14
   H+ + ATP + 5-Fluorodeoxyuridine monophosphate → ADP + 5-Fluorodeoxyuridine diphosphate  (cytoplasm)
   Genes: CNAG_05935
   Note: homology;annotation

12. R11905_c, EC 2.5.1.18
   Hepatotoxins + Glutathione → R-S-Glutathione  (cytoplasm)
   Genes: CNAG_01874 or CNAG_04110 or CNAG_00921 or CNAG_06238

13. R11905_er, EC 2.5.1.18
   Hepatotoxins + Glutathione → R-S-Glutathione  (endoplasmic reticulum)
   Genes: CNAG_01874 or CNAG_04110 or CNAG_00921 or CNAG_06238

14. R11905_m, EC 2.5.1.18
   Hepatotoxins + Glutathione → R-S-Glutathione  (mitochondria)
   Genes: CNAG_01874 or CNAG_04110 or CNAG_00921 or CNAG_06238

15. inosine triphosphate pyrophosphatase, EC 3.6.1.66
   H2O + 6-Mercaptopurine ribonucleoside triphosphate → 2 H+ + Diphosphate + 6-Thioinosine-5'-monophosphate  (cytoplasm)
   Genes: CNAG_00316
   Note: homology;annotation

16. 6-thioinosine 5'-monophosphate:NAD+ oxidoreductase, EC 1.1.1.205
   NAD+ + H2O + 6-Thioinosine-5'-monophosphate → NADH + H+ + 6-Thioxanthine 5'-monophosphate  (cytoplasm)
   Genes: CNAG_00441
   Note: homology;annotation

17. 6-thioxanthine 5'-monophosphate:L-glutamine amido-ligase (AMP-forming), EC 6.3.5.2
   L-Glutamine + H2O + ATP + 6-Thioxanthine 5'-monophosphate → L-Glutamate + H+ + Diphosphate + AMP + 6-Thioguanosine monophosphate  (cytoplasm)
   Genes: CNAG_01877
   Note: homology;annotation